L-isoleucine biosynthesis in Streptomyces glaucescens

Class: Amino-acid biosynthesis. Proteins placed by automatic annotation (unreviewed entries).

Sub-pathway: 2-oxobutanoate from pyruvate
Step 1 of 3: (R)-citramalate synthase (EC 2.3.3.21). Genes: SGLAU_23760 (A0A089Z4H9)
  pyruvate + acetyl-CoA + H2O = (3R)-citramalate + CoA + H(+) [RHEA:19045]

Sub-pathway: L-isoleucine from 2-oxobutanoate
Step 1 of 4: acetolactate synthase (EC 2.2.1.6). Genes: ilvB (SGLAU_23675, A0A089XBP9), ilvH (SGLAU_23680, A0A089XHK7)
  2 pyruvate + H(+) = (2S)-2-acetolactate + CO2 [RHEA:25249]
Step 2 of 4: ketol-acid reductoisomerase (NADP(+)) (EC 1.1.1.86); ketol-acid reductoisomerase [NAD(P)(+)] (EC 1.1.1.383). Genes: ilvC (SGLAU_23685, A0A089Z4G4)
  (2R)-2,3-dihydroxy-3-methylbutanoate + NADP(+) = (2S)-2-acetolactate + NADPH + H(+) [RHEA:22068]
  (2R,3R)-2,3-dihydroxy-3-methylpentanoate + NADP(+) = (S)-2-ethyl-2-hydroxy-3-oxobutanoate + NADPH + H(+) [RHEA:13493]
Step 3 of 4: dihydroxy-acid dehydratase (EC 4.2.1.9). Genes: ilvD (SGLAU_19035, A0A089X771)
  (2R)-2,3-dihydroxy-3-methylbutanoate = 3-methyl-2-oxobutanoate + H2O [RHEA:24809]
  (2R,3R)-2,3-dihydroxy-3-methylpentanoate = (S)-3-methyl-2-oxopentanoate + H2O [RHEA:27694]
Step 4 of 4: branched-chain-amino-acid transaminase (EC 2.6.1.42). Genes: ilvE (SGLAU_23730, A0A089XHM0)
  L-leucine + 2-oxoglutarate = 4-methyl-2-oxopentanoate + L-glutamate [RHEA:18321]
  L-isoleucine + 2-oxoglutarate = (S)-3-methyl-2-oxopentanoate + L-glutamate [RHEA:24801]
  L-valine + 2-oxoglutarate = 3-methyl-2-oxobutanoate + L-glutamate [RHEA:24813]
